A KEGG organism pathway
Organism: Vallitalea guaymasensis (Prokaryotes > Bacteria > Clostridia > Vallitalea)
Projected from a reference pathway through KEGG orthologs, so not all of it need apply to this organism.

## Reaction sequence 1
Step 1: Glycine + Lipoylprotein <=> [Protein]-S8-aminomethyldihydrolipoyllysine + CO2 (R03425, EC 1.4.4.2). Catalysed by glycine cleavage system P protein (glycine dehydrogenase) subunit 1: gcvPA (HYG85_21115); glycine cleavage system P protein (glycine dehydrogenase) subunit 2: gcvPB (HYG85_21120).
Step 2: [Protein]-S8-aminomethyldihydrolipoyllysine + Tetrahydrofolate <=> Dihydrolipoylprotein + 5,10-Methylenetetrahydrofolate + Ammonia (R04125, EC 2.1.2.10). Catalysed by glycine cleavage system T protein (aminomethyltransferase): gcvT (HYG85_21105).
Step 3: Dihydrolipoylprotein => Lipoylprotein. Dihydrolipoylprotein + NAD+ <=> Lipoylprotein + NADH + H+ (R03815, EC 1.8.1.4). Catalysed by dihydrolipoyl dehydrogenase: lpdA (HYG85_04825), lpdA (HYG85_21125).
Step 4: From the substrate of step 2: Glycine + Tetrahydrofolate => Ammonia + 5,10-Methylenetetrahydrofolate. Glycine + Tetrahydrofolate + NAD+ <=> 5,10-Methylenetetrahydrofolate + Ammonia + CO2 + NADH + H+ (R01221, EC 1.4.1.27). Catalysed by glycine cleavage system P protein (glycine dehydrogenase) subunit 1: gcvPA; glycine cleavage system P protein (glycine dehydrogenase) subunit 2: gcvPB; dihydrolipoyl dehydrogenase: lpdA; glycine cleavage system T protein (aminomethyltransferase): gcvT; glycine cleavage system H protein: gcvH (HYG85_21110).

## Reaction sequence 2 (genes listed for only part of it)
Step 1: L-Aspartate => 4-Phospho-L-aspartate. ATP + L-Aspartate <=> ADP + 4-Phospho-L-aspartate (R00480, EC 2.7.2.4). Catalysed by aspartate kinase: HYG85_15175, dapG (HYG85_24050).
Step 2: 4-Phospho-L-aspartate => L-Aspartate 4-semialdehyde. L-Aspartate 4-semialdehyde + Orthophosphate + NADP+ <=> 4-Phospho-L-aspartate + NADPH + H+ (R02291, EC 1.2.1.11). Catalysed by aspartate-semialdehyde dehydrogenase: asd (HYG85_02665).
Step 3: L-Aspartate 4-semialdehyde <=> L-Homoserine. L-Homoserine + NAD+ <=> L-Aspartate 4-semialdehyde + NADH + H+ (R01773, EC 1.1.1.3). Catalysed by homoserine dehydrogenase: HYG85_15165. Alternatively: L-Homoserine + NADP+ <=> L-Aspartate 4-semialdehyde + NADPH + H+ (R01775, EC 1.1.1.3). Catalysed by homoserine dehydrogenase: HYG85_15165.
Step 4: L-Homoserine => O-Phospho-L-homoserine. Reaction R01771. No gene is listed for this step.
Step 5: O-Phospho-L-homoserine => L-Threonine. O-Phospho-L-homoserine + H2O <=> L-Threonine + Orthophosphate (R01466, EC 4.2.3.1). Catalysed by threonine synthase: HYG85_00640, thrC (HYG85_23175).

## Reaction sequence 3 (genes listed for only part of it)
Step 1: 3-Phospho-D-glycerate <=> 3-Phosphonooxypyruvate. 3-Phospho-D-glycerate + NAD+ <=> 3-Phosphonooxypyruvate + NADH + H+ (R01513, EC 1.1.1.95). Catalysed by D-3-phosphoglycerate dehydrogenase / 2-oxoglutarate reductase: HYG85_19370, HYG85_20825.
Step 2: 3-Phosphonooxypyruvate <=> O-Phospho-L-serine. O-Phospho-L-serine + 2-Oxoglutarate <=> 3-Phosphonooxypyruvate + L-Glutamate (R04173, EC 2.6.1.52). Catalysed by phosphoserine aminotransferase: serC (HYG85_19365).
Step 3: O-Phospho-L-serine => L-Serine. Reaction R00582. No gene is listed for this step.

## Further reactions
- Glycine <=> L-Serine. 5,10-Methylenetetrahydrofolate + Glycine + H2O <=> Tetrahydrofolate + L-Serine (R00945, EC 2.1.2.1). Catalysed by glycine hydroxymethyltransferase: HYG85_20920.
- L-Serine => Pyruvate. L-Serine <=> Pyruvate + Ammonia (R00220, EC 4.3.1.17). Catalysed by L-serine dehydratase: sdaAB (HYG85_10830), sdaAA (HYG85_10835).
- L-Threonine <=> Glycine. L-Threonine <=> Glycine + Acetaldehyde (R00751, EC 4.1.2.48). Catalysed by threonine aldolase: ltaE (HYG85_01710), HYG85_04165.
- Glycine <=> L-2-Amino-3-oxobutanoic acid. Acetyl-CoA + Glycine <=> CoA + L-2-Amino-3-oxobutanoic acid (R00371, EC 2.3.1.29). Catalysed by glycine C-acetyltransferase: kbl (HYG85_14700).
- Glycine <=> L-Allothreonine. L-Allothreonine <=> Glycine + Acetaldehyde (R06171, EC 4.1.2.48). Catalysed by threonine aldolase: ltaE, HYG85_04165.
- L-Threonine => L-2-Amino-3-oxobutanoic acid. L-Threonine + NAD+ <=> L-2-Amino-3-oxobutanoic acid + NADH + H+ (R01465, EC 1.1.1.103). Catalysed by threonine 3-dehydrogenase: tdh (HYG85_14705).
- L-Serine => L-Tryptophan. L-Serine + Indoleglycerol phosphate <=> L-Tryptophan + D-Glyceraldehyde 3-phosphate + H2O (R02722, EC 4.2.1.20). Catalysed by tryptophan synthase alpha chain: HYG85_10155, HYG85_20685; tryptophan synthase beta chain: trpB (HYG85_16945), trpB (HYG85_20680).
- D-Glycerate => 2-Phospho-D-glycerate. D-Glycerate + ATP <=> 2-Phospho-D-glycerate + ADP (R08572, EC 2.7.1.165). Catalysed by glycerate 2-kinase: HYG85_02700, HYG85_04765.
- 2-Phospho-D-glycerate <=> 3-Phospho-D-glycerate (R01518, EC 5.4.2.12). Catalysed by 2,3-bisphosphoglycerate-independent phosphoglycerate mutase: HYG85_18300; 2,3-bisphosphoglycerate-independent phosphoglycerate mutase: HYG85_15170.

The pathway described above: Glycine, serine and threonine metabolism - Vallitalea guaymasensis
KEGG pathway vgu00260
Class: Metabolism > Amino acid metabolism

Serine is derived from 3-phospho-D-glycerate, an intermediate of glycolysis, and glycine is derived from serine. Threonine is an essential amino acid, which animals cannot synthesize. In bacteria and plants, threonine is derived from aspartate.

## Modules complete in this genome
- Glycine cleavage system (M00621)
